# Proser3
Organism: Mus musculus (translated from human by orthology)
Evidence: text mining, prediction, high-throughput screens or automatic expansion of pathway diagrams; not curated as such by hand
Identifier: A0A1L1SQ61

Text-mined or predicted regulation:
1. Transcription factors without a cited paper, each regulates transcription of Proser3: Cebpz, Deaf1, Tead2 [ReMap, DoRothEA confidence D]; Egr1, Ets1 [PAZAR, DoRothEA confidence D]; Fos, Nfya, Nfyb, Sp1, Sp2 [ENCODE-proximal]; Irf3 [ENCODE-proximal, ReMap, DoRothEA confidence D]